Protein biosynthesis > aminoacyl-tRNA synthetase activities > phenylalanine-tRNA ligase heterodimer > subunit alpha
Quercus lobata, MapMan bin assignment (PLAZA 5.0)

Identifier: 17.2.16.1
Parent bin: Protein biosynthesis > aminoacyl-tRNA synthetase activities > phenylalanine-tRNA ligase heterodimer

Genes assigned to this bin (1):
- QL11p043704
